Organism: Asparagus officinalis
Source: MapMan bin assignment (PLAZA 5.0)

Genes assigned to this bin (1):
- evm.TU.AsparagusV1_Unassigned.16.V1.1

MapMan bin: Protein homeostasis > ubiquitin-proteasome system > N-degron pathways > Pro/N-degron pathway > GID ubiquitination complex > component RanBPM/GID1
Identifier: 19.2.1.3.1.1
Parent bin: Protein homeostasis > ubiquitin-proteasome system > N-degron pathways > Pro/N-degron pathway > GID ubiquitination complex
